Protein modification > phosphorylation > protein serine/threonine phosphatase superfamily > PPP Fe-Zn-dependent phosphatase families > Shewanella-like phosphatase (SLP)
Oryza brachyantha, MapMan bin assignment (PLAZA 5.0)

Identifier: 18.4.25.1.8
Parent bin: Protein modification > phosphorylation > protein serine/threonine phosphatase superfamily > PPP Fe-Zn-dependent phosphatase families

Genes assigned to this bin (2):
- LOC102702785 (shewanella-like protein phosphatase 1)
- OB11G17050
